External stimuli response > light > UV-A/blue light > zeitlupe-mediated photoperception > regulator protein (GIGANTEA)
Medicago truncatula, MapMan bin assignment (PLAZA 5.0)

Identifier: 26.1.2.3.2
Parent bin: External stimuli response > light > UV-A/blue light > zeitlupe-mediated photoperception

Genes assigned to this bin (1):
- Medtr1g098160
